2804917.10 (emmamglass/ProbioticsAndWomensHealth): Biotin metabolism
Organism: Corynebacterium pseudokroppenstedtii
6 reactions and 6 genes.
The model file names no subsystems; reactions are grouped by the subsystem or pathway that their identifiers have in BiGG, VMH, KEGG or MetaCyc, so a group may be only a fragment of its pathway.
Identifiers like ckp:ckrop_1506 are KEGG genes, often of other species, which seem to stand in for this genome's matching genes.

1. 6-Carboxyhexanoyl-Coa:L-Alanine C-Carboxyhexanoyltransferase (Decarboxylating) (rxn02297_c), EC 2.3.1.47
   L-Alanine + Pimeloyl-CoA + H+ <=> 8-Amino-7-oxononanoate + CoA + CO2  (cytosol)
   Genes: ckp:ckrop_1506

2. 7,8-diaminonanoate transaminase (rxn27779_c), EC 2.6.1.62
   S-Adenosyl-L-methionine + 8-Amino-7-oxononanoate <=> S-Adenosyl-4-methylthio-2-oxobutanoate + 7-8-Diaminononanoate  (cytosol)
   Genes: ckp:ckrop_0861

3. 7,8-Diaminononanoate:carbon-dioxide cyclo-ligase (rxn27785_c), EC 6.3.3.3
   7-8-Diaminononanoate + ATP + CO2 => Dethiobiotin + ADP + Phosphate + 3 H+  (cytosol)
   Genes: ckp:ckrop_0862 or sgl:SG1466

4. Biotin:CoA ligase (AMP-forming) (rxn00792_c), EC 6.2.1.11, 6.3.4.10, 6.3.4.11
   BIOT + ATP => Biotinyl-5-AMP + PPi  (cytosol)
   Genes: ckp:ckrop_1528

5. Biotinyl-5'-AMP:apo-[carboxylase] ligase (AMP-forming) (rxn06864_c), EC 6.3.4.10, 6.3.4.11, 6.3.4.15
   Apo-[carboxylase] + Biotinyl-5-AMP <=> Holo-[carboxylase] + AMP + 2 H+  (cytosol)
   Genes: ckp:ckrop_1528

6. S-Adenosyl-L-Methionine:Malonyl-Coa O-Methyltransferase (rxn16385_c), EC 2.1.1.197
   S-Adenosyl-L-methionine + Malonyl-CoA <=> Malonyl-CoA methyl ester + S-Adenosyl-homocysteine  (cytosol)
   Genes: gsu:GSU2627